Caprolactam degradation - Pigmentibacter sp. JX0631
KEGG pathway pij00930
Organism: Pigmentibacter sp. JX0631 (Prokaryotes > Bacteria > Bdellovibrionota > Pigmentibacter)
Projected from a reference pathway through KEGG orthologs, so not all of it need apply to this organism.
Class: Metabolism > Xenobiotics biodegradation and metabolism

[Reactions]
* 5-Carboxy-2-pentenoyl-CoA => (3S)-3-Hydroxyadipyl-CoA. 5-Carboxy-2-pentenoyl-CoA + H2O <=> (3S)-3-Hydroxyadipyl-CoA (R06942, EC 4.2.1.17). Catalysed by 3-hydroxyacyl-CoA dehydrogenase / enoyl-CoA hydratase / 3-hydroxybutyryl-CoA epimerase: QEJ31_11150.
* (3S)-3-Hydroxyadipyl-CoA => 3-Oxoadipyl-CoA. (3S)-3-Hydroxyadipyl-CoA + NAD+ <=> 3-Oxoadipyl-CoA + NADH + H+ (R06941, EC 1.1.1.35). Catalysed by 3-hydroxyacyl-CoA dehydrogenase / enoyl-CoA hydratase / 3-hydroxybutyryl-CoA epimerase: QEJ31_11150.
